L-phenylalanine biosynthesis in Microcella alkaliphila

Class: Amino-acid biosynthesis. Proteins placed by automatic annotation (unreviewed entries).

Sub-pathway: phenylpyruvate from prephenate
Step 1 of 1: prephenate dehydratase (EC 4.2.1.51). Genes: EV140_1468 (A0A4Q7TGU4)
  prephenate + H(+) = 3-phenylpyruvate + CO2 + H2O [RHEA:21648]
